Protein modification > glycosylation > N-linked glycosylation > dolichol-phosphate-linked oligosaccharide precursor assembly > alpha-1,3-glucosyltransferase (ALG8)
Triticum dicoccoides, MapMan bin assignment (PLAZA 5.0)

Identifier: 18.1.1.4.10
Parent bin: Protein modification > glycosylation > N-linked glycosylation > dolichol-phosphate-linked oligosaccharide precursor assembly

Genes assigned to this bin (1):
- TRIDC6AG040230
